# Gbgt1
Organism: Mus musculus (translated from human by orthology)
Identifier: Q8VI38
Protein name: Globoside alpha-1,3-N-acetylgalactosaminyltransferase 1

Regulation collected from pathway and interaction resources:
Myc (Myc proto-oncogene protein) inhibits Gbgt1 [SPIKE; PMID 17093053]
Nfat5 (Nuclear factor of activated T-cells 5) activates Gbgt1 [SPIKE; PMID 18056707]